Cell cycle organisation > mitosis and meiosis > meiotic recombination > meiotic crossover > class I interference-sensitive crossover pathway > MSH4-MSH5 Holliday junction stabilizing heterodimer > component MSH5
Phyllostachys edulis, MapMan bin assignment (PLAZA 5.0)

Identifier: 13.3.5.5.1.2.2
Parent bin: Cell cycle organisation > mitosis and meiosis > meiotic recombination > meiotic crossover > class I interference-sensitive crossover pathway > MSH4-MSH5 Holliday junction stabilizing heterodimer

Genes assigned to this bin (1):
- PH02Gene38111
